MapMan bin: Amino acid metabolism > biosynthesis > shikimate family > tryptophan > anthranilate synthase heterodimer > subunit beta
Species: Acer truncatum
Database: MapMan bin assignment (PLAZA 5.0)
Identifier: 4.1.5.3.1.2
Parent bin: Amino acid metabolism > biosynthesis > shikimate family > tryptophan > anthranilate synthase heterodimer

Genes assigned to this bin (1):
- Atru.chr11.745
